Staphylococcus aureus infection - Staphylococcus aureus subsp. aureus Newman
KEGG pathway sae05150
Organism: Staphylococcus aureus subsp. aureus Newman (Prokaryotes > Bacteria > Bacilli > Staphylococcus)
Genes are placed on KEGG's reference pathway by orthology. The organism may not use every step.
Class: Human Diseases > Infectious disease: bacterial

Staphylococcus aureus can cause multiple forms of infections ranging from superficial skin infections to food poisoning and life-threatening infections. The organism has several ways to divert the effectiveness of the immune system: secreting immune modulating proteins that inhibit complement activation and neutrophil chemotaxis or lysis, modulating the sensitivity to cationic antimicrobial peptides (such as defensin) by increasing the positive net charge of its cytoplasmic membrane, and expression of superantigens that prevent development of a normal immune response or cause an emetic response when ingested.

## Genes
* spa (NWMN_0055): immunoglobulin G binding protein A precursor (protein A) [K14196]
* NWMN_0165: conserved hypothetical protein [K14199]
* ssl5nm (NWMN_0392): staphylococcal enterotoxin-like toxin [K23587]
* ssl6nm (NWMN_0393): staphylococcal enterotoxin-like toxin [K23587]
* ssl7nm (NWMN_0394): staphylococcal enterotoxin-like toxin [K23586]
* ssl11nm (NWMN_0400): staphylococcal enterotoxin-like toxin [K23587]
* sdrC (NWMN_0523): Ser-Asp rich fibrinogen/bone sialoprotein-binding protein SdrC [K14194]
* sdrD (NWMN_0524): Ser-Asp rich fibrinogen/bone sialoprotein-binding protein sdrD [K14194]
* sdrE (NWMN_0525): Ser-Asp rich fibrinogen/bone sialoprotein-binding protein SdrE [K14194]
* vraF (NWMN_0630): ABC transporter ATP-binding protein VraF [K19079]
* vraG (NWMN_0631): ABC-type transport system permease component VraG [K19080]
* clfA (NWMN_0756): clumping factor A [K14201]
* dltA (NWMN_0803): D-alanine-D-alanyl carrier protein ligase [K03367; EC 6.1.1.13]
* dltB (NWMN_0804): D-alanine lipoteichoic acid and wall teichoic acid esterification protein [K03739]
* dltC (NWMN_0805): D-alanyl carrier protein [K14188; EC 6.1.1.13]
* dltD (NWMN_0806): D-alanine-activating DltD protein [K03740]
* NWMN_0851: truncated MHC class II analog protein [K14204]
* isdA (NWMN_1041): iron-regulated heme-iron binding protein IsdA [K14193]
* NWMN_1067: conserved hypothetical protein [K14203]
* NWMN_1069: conserved hypothetical protein [K14200]
* NWMN_1070: conserved hypothetical protein [K14199]
* eta (NWMN_1082): exfoliative toxin A [K11041]
* fmtC (NWMN_1272): oxacillin resistance-related FmtC protein [K14205; EC 2.3.2.3]
* NWMN_1503: enterotoxin family protein [K11040]
* lukD (NWMN_1718): leukocidin LukD precursor [K11038]
* lukE (NWMN_1719): leukocidin LukE precursor [K11038]
* map (NWMN_1872): MHC class II analog protein [K14204]
* scn (NWMN_1876): staphylococcal complement inhibitor SCIN [K14199]
* chp (NWMN_1877): chemotaxis-inhibiting protein CHIPS [K14202]
* sak (NWMN_1880): staphylokinase precursor [K14198]
* sea (NWMN_1883): enterotoxin type A precursor [K11040]
* lukF (NWMN_1927): leukocidin/hemolysin toxin family F subunit [K11038]
* lukS (NWMN_1928): leukocidin/hemolysin toxin family S subunit [K11038]
* sbi (NWMN_2317): immunoglobulin G-binding protein Sbi [K14197]
* hlgA (NWMN_2318): gamma-hemolysin component A [K11038]
* hlgC (NWMN_2319): gamma-hemolysin component C [K11038]
* hlgB (NWMN_2320): gamma hemolysin, component B [K11038]
* NWMN_2392: conserved hypothetical protein [K14195]
* clfB (NWMN_2529): clumping factor B precursor [K14192]
* aur (NWMN_2536): zinc metalloproteinase aureolysin [K01401; EC 3.4.24.29]

## Compounds on the reference map, across all species
FMLP; Lipoteichoic acid

## Diseases
* Methicillin-resistant Staphylococcal aureus (MRSA) infection (H00330)
* Vancomycin-resistant Staphylococcal aureus (VRSA) infection (H00331)
* Methicillin-sensitive Staphylococcus aureus (MSSA) infection (H01409)
